Organism: Acinonyx jubatus. Proteins placed by automatic annotation (unreviewed entries).

Sub-pathway: sn-glycerol 3-phosphate from glycerol
Step 1 of 1: glycerol kinase (EC 2.7.1.30). Genes: GK5 (A0A6J1ZK99)
  glycerol + ATP = sn-glycerol 3-phosphate + ADP + H(+) [RHEA:21644]

Not placed at a step:
Other members. Genes: GK2 (A0A6I9ZRX9), LOC106980087 (A0A6I9ZXZ8), GK (A0A6J1YZ73)

Pathway: glycerol degradation via glycerol kinase pathway (polyol metabolism) in Acinonyx jubatus.
